Organism: Duganella rivi. Proteins placed by automatic annotation (unreviewed entries).

Member: ethanolamine ammonia-lyase (EC 4.3.1.7). Genes: eutB (GTP45_23110, A0A7X4GV31), eutC (GTP45_23115, A0A7X4KCX7)
  ethanolamine = acetaldehyde + NH4(+) [RHEA:15313]

Pathway: ethanolamine degradation (amine and polyamine degradation) in Duganella rivi.
